Oxidative phosphorylation in Nestor notabilis

Class: Energy metabolism. Proteins placed by automatic annotation (unreviewed entries).

Member: cytochrome-c oxidase (EC 7.1.1.9). Genes: COX1 (A0A0M3LTT4)
  4 Fe(II)-[cytochrome c] + O2 + 8 H(+)(in) = 4 Fe(III)-[cytochrome c] + 2 H2O + 4 H(+)(out) [RHEA:11436]
Other members. Genes: N333_09014 (A0A091S0P7), N333_00553 (A0A091S142), N333_04128 (A0A091SMH0)
